Pathway: Pyruvate metabolism - Osmia lignaria (orchard mason bee)
KEGG pathway olg00620
Organism: Osmia lignaria (orchard mason bee) (Eukaryotes > Animals > Insects > Hymenoptera)
Derived from the reference map by orthology, which does not show that the pathway is active here.
Class: Metabolism > Carbohydrate metabolism

Pyruvate oxidation, pyruvate => acetyl-CoA (module M00307, complete in this genome):
Step 1: Pyruvate + Thiamin diphosphate => 2-(alpha-Hydroxyethyl)thiamine diphosphate. Pyruvate + Thiamin diphosphate <=> 2-(alpha-Hydroxyethyl)thiamine diphosphate + CO2 (R00014, EC 1.2.4.1). Catalysed by pyruvate dehydrogenase E1 component subunit alpha: 117609253; pyruvate dehydrogenase E1 component subunit beta: 117608342, 117602430.
Step 2: 2-(alpha-Hydroxyethyl)thiamine diphosphate + Enzyme N6-(lipoyl)lysine <=> [Dihydrolipoyllysine-residue acetyltransferase] S-acetyldihydrolipoyllysine + Thiamin diphosphate (R03270, EC 1.2.4.1). Catalysed by pyruvate dehydrogenase E1 component subunit alpha: 117609253; pyruvate dehydrogenase E1 component subunit beta: 117608342, 117602430.
Step 3: [Dihydrolipoyllysine-residue acetyltransferase] S-acetyldihydrolipoyllysine <=> Acetyl-CoA + Enzyme N6-(dihydrolipoyl)lysine. Acetyl-CoA + Enzyme N6-(dihydrolipoyl)lysine <=> CoA + [Dihydrolipoyllysine-residue acetyltransferase] S-acetyldihydrolipoyllysine (R02569, EC 2.3.1.12). Catalysed by pyruvate dehydrogenase E2 component (dihydrolipoyllysine-residue acetyltransferase): 117602197, 117610390.
  Alternative to steps 1-3: Pyruvate => Acetyl-CoA. Pyruvate + CoA + NAD+ <=> Acetyl-CoA + CO2 + NADH + H+ (R00209, EC 1.2.1.104). Catalysed by pyruvate dehydrogenase E1 component subunit alpha: 117609253; pyruvate dehydrogenase E1 component subunit beta: 117608342, 117602430; dihydrolipoyl dehydrogenase: 117607286; pyruvate dehydrogenase E2 component (dihydrolipoyllysine-residue acetyltransferase): 117602197, 117610390.
Step 4: Enzyme N6-(dihydrolipoyl)lysine <=> Enzyme N6-(lipoyl)lysine. Enzyme N6-(dihydrolipoyl)lysine + NAD+ <=> Enzyme N6-(lipoyl)lysine + NADH + H+ (R07618, EC 1.8.1.4). Catalysed by dihydrolipoyl dehydrogenase: 117607286.

Further reactions:
  (S)-Malate <=> Pyruvate + CO2. (S)-Malate + NADP+ <=> Pyruvate + CO2 + NADPH + H+ (R00216, EC 1.1.1.40). Catalysed by malate dehydrogenase (oxaloacetate-decarboxylating)(NADP+): 117603728, 117604191.
  Oxaloacetate <=> (S)-Malate. (S)-Malate + NAD+ <=> Oxaloacetate + NADH + H+ (R00342, EC 1.1.1.37). Catalysed by malate dehydrogenase: 117601593, 117609857; malate dehydrogenase: 117600700, 117603363, 117604864.
  Acetyl phosphate => Acetate. Acetyl phosphate + H2O <=> Acetate + Orthophosphate (R00317, EC 3.6.1.7). Catalysed by acylphosphatase: 117606938, 117600939.
  Acetate <=> Acetyl adenylate. ATP + Acetate <=> Diphosphate + Acetyl adenylate (R00316, EC 6.2.1.1). Catalysed by acetyl-CoA synthetase: 117610643.
  Acetyl adenylate <=> Acetyl-CoA. Acetyl adenylate + CoA <=> AMP + Acetyl-CoA (R00236, EC 6.2.1.1). Catalysed by acetyl-CoA synthetase: 117610643.
  Acetyl-CoA => Acetoacetyl-CoA. 2 Acetyl-CoA <=> CoA + Acetoacetyl-CoA (R00238, EC 2.3.1.9). Catalysed by acetyl-CoA C-acetyltransferase: 117600539, 117601042.
  Pyruvate => Oxaloacetate. ATP + Pyruvate + HCO3- <=> ADP + Orthophosphate + Oxaloacetate (R00344, EC 6.4.1.1). Catalysed by pyruvate carboxylase: 117603528.
  Acetyl-CoA => Malonyl-CoA. ATP + Acetyl-CoA + HCO3- <=> ADP + Orthophosphate + Malonyl-CoA (R00742, EC 6.4.1.2). Catalysed by acetyl-CoA carboxylase / biotin carboxylase 1: 117607174.
  Oxaloacetate <=> Phosphoenolpyruvate. GTP + Oxaloacetate <=> GDP + Phosphoenolpyruvate + CO2 (R00431, EC 4.1.1.32). Catalysed by phosphoenolpyruvate carboxykinase (GTP): 117608081.
  Oxaloacetate <=> Phosphoenolpyruvate. ITP + Oxaloacetate <=> IDP + Phosphoenolpyruvate + CO2 (R00726, EC 4.1.1.32). Catalysed by phosphoenolpyruvate carboxykinase (GTP): 117608081.
  (S)-Malate <=> Fumarate. (S)-Malate <=> Fumarate + H2O (R01082, EC 4.2.1.2). Catalysed by fumarate hydratase, class II: 117608558.
  (S)-Lactate <=> Pyruvate. (S)-Lactate + NAD+ <=> Pyruvate + NADH + H+ (R00703, EC 1.1.1.27). Catalysed by L-lactate dehydrogenase: 117609246, 117609252, 117611918, 117611919.
  Ethanol <=> Acetaldehyde. Ethanol + NADP+ <=> Acetaldehyde + NADPH + H+ (R00746, EC 1.1.1.2). Catalysed by alcohol dehydrogenase (NADP+): 117602685, 117610616.
  Acetaldehyde <=> Acetate. Acetaldehyde + NAD+ + H2O <=> Acetate + NADH + H+ (R00710, EC 1.2.1.3). Catalysed by aldehyde dehydrogenase (NAD+): 117605024; aldehyde dehydrogenase family 7 member A1: 117608369.
  Ethanol <=> Acetaldehyde. Ethanol + NAD+ <=> Acetaldehyde + NADH + H+ (R00754, EC 1.1.1.1). Catalysed by S-(hydroxymethyl)glutathione dehydrogenase / alcohol dehydrogenase: 117601630.
  (R)-S-Lactoylglutathione => (R)-Lactate. (R)-S-Lactoylglutathione + H2O <=> Glutathione + (R)-Lactate (R01736, EC 3.1.2.6). Catalysed by hydroxyacylglutathione hydrolase: 117601580.
  (R)-Lactaldehyde <=> Methylglyoxal. (R)-Lactaldehyde + NAD+ <=> Methylglyoxal + NADH + H+ (R02527, EC 1.1.1.79). Catalysed by glyoxylate/hydroxypyruvate reductase: 117602527, 117605700.
  (R)-S-Lactoylglutathione <=> Methylglyoxal. (R)-S-Lactoylglutathione <=> Glutathione + Methylglyoxal (R02530, EC 4.4.1.5). Catalysed by lactoylglutathione lyase: 117600510.

Compounds on the reference map, across all species:
Pyruvate; Acetyl-CoA; Acetate; Oxaloacetate; Succinate; Formate; Thiamin diphosphate; Phosphoenolpyruvate; Malonyl-CoA; Acetaldehyde; Fumarate; (S)-Malate; (S)-Lactate; Acetyl phosphate; (R)-Lactate; Acetoacetyl-CoA; (S)-Lactaldehyde; Ethanol; Methylglyoxal; (R)-Lactaldehyde; (R)-2-Hydroxybutane-1,2,4-tricarboxylate; (R)-2-Ethylmalate; alpha-Isopropylmalate; Acetylenedicarboxylate; (R)-S-Lactoylglutathione; 2-Hydroxyethylenedicarboxylate; 2-(alpha-Hydroxyethyl)thiamine diphosphate; Acetyl adenylate; 2-Propylmalate; Enzyme N6-(lipoyl)lysine; Enzyme N6-(dihydrolipoyl)lysine; [Dihydrolipoyllysine-residue acetyltransferase] S-acetyldihydrolipoyllysine

Modules complete in this genome:
  Pyruvate oxidation, pyruvate => acetyl-CoA (M00307)

Related pathways:
  Glycolysis / Gluconeogenesis; Citrate cycle (TCA cycle); Fatty acid biosynthesis; Alanine, aspartate and glutamate metabolism; Glycine, serine and threonine metabolism; Valine, leucine and isoleucine biosynthesis; Glyoxylate and dicarboxylate metabolism; Propanoate metabolism; Butanoate metabolism; Nicotinate and nicotinamide metabolism
